A KEGG organism pathway
Organism: Amycolatopsis keratiniphila (Prokaryotes > Bacteria > Actinomycetota > Amycolatopsis)
Genes are placed on KEGG's reference pathway by orthology. The organism may not use every step.

Reaction sequence 1
1. Phosphatidylethanolamine => Phosphatidyl-N-methylethanolamine. S-Adenosyl-L-methionine + Phosphatidylethanolamine <=> S-Adenosyl-L-homocysteine + Phosphatidyl-N-methylethanolamine (R02056, EC 2.1.1.17). Catalysed by phosphatidylethanolamine/phosphatidyl-N-methylethanolamine N-methyltransferase: AORI_7014.
2. Phosphatidyl-N-methylethanolamine => Phosphatidyl-N-dimethylethanolamine. S-Adenosyl-L-methionine + Phosphatidyl-N-methylethanolamine <=> S-Adenosyl-L-homocysteine + Phosphatidyl-N-dimethylethanolamine (R03424, EC 2.1.1.71). Catalysed by phosphatidylethanolamine/phosphatidyl-N-methylethanolamine N-methyltransferase: AORI_7014.
3. Phosphatidyl-N-dimethylethanolamine => Phosphatidylcholine. S-Adenosyl-L-methionine + Phosphatidyl-N-dimethylethanolamine <=> S-Adenosyl-L-homocysteine + Phosphatidylcholine (R01320, EC 2.1.1.71). Catalysed by phosphatidylethanolamine/phosphatidyl-N-methylethanolamine N-methyltransferase: AORI_7014.

Reaction sequence 2
1. Phosphatidate => CDP-diacylglycerol. CTP + Phosphatidate <=> Diphosphate + CDP-diacylglycerol (R01799, EC 2.7.7.41). Catalysed by phosphatidate cytidylyltransferase: cdsA (AORI_5902).
2. CDP-diacylglycerol => Phosphatidylserine. CDP-diacylglycerol + L-Serine <=> CMP + Phosphatidylserine (R01800, EC 2.7.8.8). Catalysed by CDP-diacylglycerol---serine O-phosphatidyltransferase: pssA (AORI_7346).
3. Phosphatidylserine => Phosphatidylethanolamine. Phosphatidylserine <=> Phosphatidylethanolamine + CO2 (R02055, EC 4.1.1.65). Catalysed by phosphatidylserine decarboxylase: psd (AORI_7345).

Further reactions
* 1,2-Diacyl-sn-glycerol => Phosphatidate. ATP + 1,2-Diacyl-sn-glycerol <=> ADP + Phosphatidate (R02240, EC 2.7.1.107). Catalysed by diacylglycerol kinase (ATP): AORI_3843.
* Phosphatidylcholine => Choline phosphate + 1,2-Diacyl-sn-glycerol. Phosphatidylcholine + H2O <=> 1,2-Diacyl-sn-glycerol + Choline phosphate (R01312, EC 3.1.4.3). Catalysed by phospholipase C: plcC (AORI_2698), plcC (AORI_1438).
* sn-Glycero-3-phosphocholine => sn-Glycerol 3-phosphate + Choline. sn-Glycero-3-phosphocholine + H2O <=> Choline + sn-Glycerol 3-phosphate (R01030, EC 3.1.4.46). Catalysed by glycerophosphoryl diester phosphodiesterase: glpQ (AORI_3978), glpQ (AORI_7827), glpQ (AORI_7981).
* sn-Glycerol 3-phosphate <=> Glycerone phosphate. sn-Glycerol 3-phosphate + NAD+ <=> Glycerone phosphate + NADH + H+ (R00842, EC 1.1.1.94). Catalysed by glycerol-3-phosphate dehydrogenase (NAD(P)+): gpsA (AORI_6139).
* 1-Acyl-sn-glycerol 3-phosphate => Phosphatidate. Phosphatidate + CoA <=> 1-Acyl-sn-glycerol 3-phosphate + Acyl-CoA (R02241, EC 2.3.1.51). Catalysed by 1-acyl-sn-glycerol-3-phosphate acyltransferase: plsC (AORI_1031), plsC (AORI_5019), plsC (AORI_2420).
* sn-Glycerol 3-phosphate <=> Glycerone phosphate. sn-Glycerol 3-phosphate + NADP+ <=> Glycerone phosphate + NADPH + H+ (R00844, EC 1.1.1.94). Catalysed by glycerol-3-phosphate dehydrogenase (NAD(P)+): gpsA.
* sn-Glycerol 3-phosphate <=> Glycerone phosphate. sn-Glycerol 3-phosphate + FAD <=> Glycerone phosphate + FADH2 (R00848, EC 1.1.5.3). Catalysed by glycerol-3-phosphate dehydrogenase: glpA (AORI_3995), glpA (AORI_7191), glpA (AORI_4863), glpA (AORI_0923).
* Phosphatidylethanolamine => Ethanolamine phosphate + 1,2-Diacyl-sn-glycerol. Phosphatidylethanolamine + H2O <=> 1,2-Diacyl-sn-glycerol + Ethanolamine phosphate (R02052, EC 3.1.4.3). Catalysed by phospholipase C: plcC.
* sn-Glycero-3-phosphoethanolamine => Ethanolamine + sn-Glycerol 3-phosphate. sn-Glycero-3-phosphoethanolamine + H2O <=> Ethanolamine + sn-Glycerol 3-phosphate (R01470, EC 3.1.4.46). Catalysed by glycerophosphoryl diester phosphodiesterase: glpQ.
* CDP-diacylglycerol => Phosphatidylglycerophosphate. CDP-diacylglycerol + sn-Glycerol 3-phosphate <=> CMP + Phosphatidylglycerophosphate (R01801, EC 2.7.8.5). Catalysed by CDP-diacylglycerol---glycerol-3-phosphate 3-phosphatidyltransferase: pgsA (AORI_4446), pgsA (AORI_2265).
* Phosphatidylglycerol => 1,2-Diacyl-sn-glycerol + 1,2-Diacyl-sn-glycerol. Phosphatidylglycerol + H2O <=> 1,2-Diacyl-sn-glycerol + sn-Glycerol 3-phosphate (R02027, EC 3.1.4.3). Catalysed by phospholipase C: plcC.
* CDP-diacylglycerol + Phosphatidylglycerol => Cardiolipin. Phosphatidylglycerol + CDP-diacylglycerol <=> Cardiolipin + CMP (R02030, EC 2.7.8.41). Catalysed by cardiolipin synthase (CMP-forming): pgsA (AORI_3728).

The pathway described above: Glycerophospholipid metabolism - Amycolatopsis keratiniphila
KEGG pathway aoi00564
Class: Metabolism > Lipid metabolism

Modules complete in this genome
* Phosphatidylcholine (PC) biosynthesis, PE => PC (M00091)
* Phosphatidylethanolamine (PE) biosynthesis, PA => PS => PE (M00093)
